Pathway: Phosphotransferase system (PTS) - Brevibacillus agri
KEGG pathway bagr02060
Organism: Brevibacillus agri (Prokaryotes > Bacteria > Bacilli > Brevibacillus)
Genes are placed on KEGG's reference pathway by orthology. The organism may not use every step.
Only part of this genome's gene assignments is listed here.
Class: Environmental Information Processing > Membrane transport

Interactions and regulation (reference wiring, genes placed by orthology)
pfkB is linked to beta-D-Fructose 1,6-bisphosphate (relation type not given).
Cellobiose/Chitobiose is linked to celB (relation type not given).
celB is linked to N,N'-Diacetylchitobiose 6'-phosphate/6-Phospho-beta-D-glucosyl-(1,4)-D-glucose (relation type not given).

Genes
pfkB (BA6348_00565): 1-phosphofructokinase [K00882; EC 2.7.1.56]
celB (BA6348_04100): cellobiose PTS system EIIC component [K02761]
ptsP (BA6348_02635): phosphoenolpyruvate-protein phosphotransferase (PTS system enzyme I) [K08483; EC 2.7.3.9]
ptsP (BA6348_04275): phosphoenolpyruvate-protein phosphotransferase (PTS system enzyme I) [K08483; EC 2.7.3.9]
